Streptococcus urinalis NCTC13766

Carbohydrate-active enzymes of this genome, by CAZy family (locus or protein name [GenBank protein]).
Taxonomy ID: 149016
Lineage: cellular organisms; Bacteria; Bacillati; Bacillota; Bacilli; Lactobacillales; Streptococcaceae; Streptococcus
Glycoside Hydrolases (GH) in 27 proteins; GlycosylTransferases (GT) in 18 proteins; Polysaccharide Lyases (PL) in 2 proteins; Carbohydrate Esterases (CE) in 2 proteins; Carbohydrate-Binding Modules (CBM) in 5 proteins

GH1 (8): NCTC13766_01831 (Bgla5) (fragment) [VEF32710.1]; NCTC13766_01032 (BglH) (fragment) [VEF31932.1]; NCTC13766_01617 (Bgla4) (fragment) [VEF32506.1]; NCTC13766_01616 (CelA) (fragment) [VEF32505.1]; NCTC13766_01054 (Bglc_1) [VEF31954.1]; NCTC13766_01130 (LacG) [VEF32029.1]; NCTC13766_01766 (GmuD) [VEF32651.1]; NCTC13766_01033 (ArB) [VEF31933.1]
GH13 (3): NCTC13766_01603 (AmyS) (fragment) [VEF32492.1]; NCTC13766_01904 (DexB) [VEF32782.1]; NCTC13766_00067 (TreA) [VEF31003.1]
GH23 (1): NCTC13766_01068 [VEF31967.1]
GH25 (2): NCTC13766_01461 (AmiD) [VEF32352.1]; NCTC13766_00815 [VEF31722.1]
GH32 (1): NCTC13766_01771 (ScrB) [VEF32656.1]
GH33 (1): NCTC13766_01481 (fragment) [VEF32371.1]
GH70 (1): NCTC13766_01777 (Gtfb1_2) (fragment) [VEF32662.1]
GH73 (4): NCTC13766_00956 [VEF31857.1]; NCTC13766_01743 (Lytg_2) [VEF32628.1]; NCTC13766_00714 (Lytg_1) [VEF31624.1]; NCTC13766_00955 (MuR) [VEF31856.1]
GH77 (1): NCTC13766_01412 (MalQ) [VEF32304.1]
GHnc (3): NCTC13766_00857 [VEF31764.1]; NCTC13766_00012 (IsaA) [VEF30948.1]; NCTC13766_00806 (Yqbo_1) [VEF31713.1]
GT2 (4): NCTC13766_01396 [VEF32288.1]; NCTC13766_01399 (RgpE) [VEF32291.1]; NCTC13766_01620 (YfdH) [VEF32509.1]; NCTC13766_01402 (RgpB) [VEF32294.1]
GT4 (4): NCTC13766_01601 (MgtA) [VEF32490.1]; NCTC13766_00260 (TagE) [VEF31194.1]; NCTC13766_01602 (PimB) [VEF32491.1]; NCTC13766_01403 (RgpA) [VEF32295.1]
GT5 (1): NCTC13766_00878 (GlgA) [VEF31784.1]
GT8 (1): NCTC13766_00261 [VEF31195.1]
GT28 (1): NCTC13766_00542 (MurG) [VEF31454.1]
GT35 (1): NCTC13766_01411 (Malp_1) [VEF32303.1]
GT51 (3): NCTC13766_00087 (Pbp2A) [VEF31022.1]; NCTC13766_02120 (PbpD) [VEF32994.1]; NCTC13766_00448 (Pbp1A) [VEF31374.1]
GT113 (1): NCTC13766_00254 [VEF31188.1]
GT119 (2): NCTC13766_01453 (FtsW) [VEF32344.1]; NCTC13766_00863 (RodA) [VEF31770.1]
PL8 (1): NCTC13766_00113 (Hylb_2) (fragment) [VEF31048.1]
CE4 (1): NCTC13766_00594 [VEF31505.1]
CE9 (1): NCTC13766_00413 (NagA) [VEF31340.1]
CBM41+CBM48+GH13 (1): NCTC13766_00874 (PulA) (fragment) [VEF31780.1]
CBM48+GH13 (1): NCTC13766_00875 (GlgB) [VEF31781.1]
CBM50 (1): NCTC13766_01530 (LytE) [VEF32420.1]
CBM70+PL8 (1): NCTC13766_00112 (Hylb_1) (fragment) [VEF31047.1]